# Protein homeostasis > autophagy > phagophore expansion > ATG8-binding cargo receptor activities > cargo receptor protein (ATI1/2)

Organism: Allium sativum
Source: MapMan bin assignment (PLAZA 5.0)

Genes assigned to this bin (1):
- Asa6G02773

Identifier: 19.3.3.1.1
Parent bin: Protein homeostasis > autophagy > phagophore expansion > ATG8-binding cargo receptor activities
